A KEGG organism pathway
Organism: Rhizobium binxianense (Prokaryotes > Bacteria > Alphaproteobacteria > Rhizobium)
Projected from a reference pathway through KEGG orthologs, so not all of it need apply to this organism.

Reactions:
* Acetyl phosphate <=> Acetate. ATP + Acetate <=> ADP + Acetyl phosphate (R00315, EC 2.7.2.1). Catalysed by acetate kinase: PO860_16495.
* L-Glutamate => 2-Oxoglutarate. L-Glutamate + NAD+ + H2O <=> 2-Oxoglutarate + Ammonia + NADH + H+ (R00243, EC 1.4.1.2). Catalysed by glutamate dehydrogenase: PO860_20160.
* Taurine => 5-L-Glutamyl-taurine. (5-L-Glutamyl)-peptide + Taurine <=> Peptide + 5-L-Glutamyl-taurine (R01687, EC 2.3.2.2). Catalysed by gamma-glutamyltranspeptidase / glutathione hydrolase: ggt (PO860_17005), PO860_19510.
* L-Alanine <=> Pyruvate. L-Alanine + NAD+ + H2O <=> Pyruvate + Ammonia + NADH + H+ (R00396, EC 1.4.1.1). Catalysed by alanine dehydrogenase: ald (PO860_07165).

Name of this pathway: Taurine and hypotaurine metabolism - Rhizobium binxianense
KEGG pathway rbin00430
Class: Metabolism > Metabolism of other amino acids
